One subsystem of EMBL GEMs Andreprevotia chitinilytica DSM 18519, a genome-scale metabolic model of Andreprevotia chitinilytica DSM 18519: 70 reactions and 63 genes.
The model file names no subsystems; reactions are grouped by the subsystem or pathway that their identifiers have in BiGG, VMH, KEGG or MetaCyc, so a group may be only a fragment of its pathway.

1. 2-dehydro-D-gluconate reductase (NADH)
   H+ + NADH + 2-Dehydro-D-gluconate => D-Gluconate + NAD+  (cytosol)
   Genes: WP_051710229.1

2. Gluconokinase, EC 2.7.1.12
   ATP + D-Gluconate => 6-Phospho-D-gluconate + ADP + H+  (cytosol)
   Genes: WP_035058310.1 or WP_035059902.1

3. 2-dehydro-D-gluconate reductase (NADPH), EC 1.1.1.215
   H+ + NADPH + 2-Dehydro-D-gluconate => D-Gluconate + NADP+  (cytosol)
   Genes: WP_051710229.1

4. 2hh24dd hydratase
   H2O + 2-Hydroxyhepta-2-4-dienedioate => 2,4-Dihydroxyhept-2-enedioate  (cytosol)
   Genes: WP_035058560.1 or WP_035060209.1

5. 2,4-dihydroxyhept-2-ene-1,7-dioic acid aldolase, EC 4.1.2.52
   2,4-Dihydroxyhept-2-enedioate => Pyruvate + Succinic semialdehyde  (cytosol)
   Genes: WP_035060211.1

6. 2-dehydro-3-deoxy-6-phosphogalactonate aldolase, EC 4.1.2.55
   2-Dehydro-3-deoxy-D-galactonate 6-phosphate <=> Glyceraldehyde 3-phosphate + Pyruvate  (cytosol)
   Genes: WP_035051745.1

7. Methylisocitrate lyase, EC 4.1.3.30
   Methylisocitrate <=> Pyruvate + Succinate  (cytosol)

8. 3-(3-hydroxy-phenyl)propionate hydroxylase, EC 1.14.13.127
   3-(3-hydroxy-phenyl)propionate + H+ + NADH + O2 => 3-(2,3-Dihydroxyphenyl)propanoate + H2O + NAD+  (cytosol)
   Genes: WP_084186783.1

9. 2,3-dihydroxypheylpropionate 1,2-dioxygenase, EC 1.13.11.16
   3-(2,3-Dihydroxyphenyl)propanoate + O2 => H+ + 2-Hydroxy-6-oxonona-2,4-diene-1,9-dioate  (cytosol)

10. 2-hydroxy-6-ketonona-2,4-dienedioic acid hydrolase, EC 3.7.1.14
   H2O + 2-Hydroxy-6-oxonona-2,4-diene-1,9-dioate => H+ + 2-Oxopent-4-enoate + Succinate  (cytosol)

11. 2-oxopent-4-enoate hydratase, EC 4.2.1.80
   H2O + 2-Oxopent-4-enoate => 4-Hydroxy-2-oxopentanoate  (cytosol)
   Genes: WP_035060209.1

12. 4-hydroxy-2-oxopentanoate aldolase, EC 4.1.3.39
   4-Hydroxy-2-oxopentanoate => Acetaldehyde + Pyruvate  (cytosol)

13. Aldehyde dehydrogenase (acetaldehyde, NAD), EC 1.2.1.5
   Acetaldehyde + H2O + NAD+ => Acetate + 2 H+ + NADH  (cytosol)
   Genes: WP_051710636.1

14. Arabinose-5-phosphate isomerase, EC 5.3.1.13
   D-Ribulose 5-phosphate <=> D-Arabinose 5-phosphate  (cytosol)
   Genes: WP_035057876.1

15. Alpha-amylase
   1,4-alpha-D-glucan => Maltohexaose  (cytosol)

16. Maltodextrin glucosidase (maltohexaose), EC 3.2.1.20
   H2O + Maltohexaose => D-Glucose + Maltopentaose  (cytosol)
   Genes: WP_035055379.1

17. Xylose isomerase, EC 5.3.1.5
   D-Glucose <=> D-Fructose  (cytosol)
   Genes: WP_035053845.1

18. Hexokinase (D-fructose:ATP), EC 2.7.1.4
   ATP + D-Fructose => ADP + D-Fructose 6-phosphate + H+  (cytosol)
   Genes: WP_035060316.1

19. Maltodextrin glucosidase (maltopentaose), EC 3.2.1.74
   H2O + Maltopentaose => D-Glucose + Maltotetraose  (cytosol)
   Genes: WP_035055379.1

20. Maltodextrin glucosidase (maltotetraose)
   H2O + Maltotetraose => D-Glucose + Maltotriose  (cytosol)
   Genes: WP_035051982.1 or WP_035055379.1

21. Maltodextrin glucosidase (maltotriose), EC 3.2.1.20
   H2O + Maltotriose => D-Glucose + Maltose  (cytosol)
   Genes: WP_035051982.1 or WP_035055379.1

22. Alpha-amylase (periplasm)
   1,4-alpha-D-glucan => Maltohexaose  (periplasm)
   Genes: WP_051711161.1

23. N-acetylmuramate 6-phosphate hydrolase, EC 4.2.1.126
   N-acetylmuramate 6-phosphate + H2O => N-Acetyl-D-glucosamine 6-phosphate + D-Lactate  (cytosol)

24. N-acetylglucosamine-6-phosphate deacetylase, EC 3.5.1.25
   N-Acetyl-D-glucosamine 6-phosphate + H2O => Acetate + D-Glucosamine 6-phosphate  (cytosol)
   Genes: WP_035060298.1

25. Glucosamine-6-phosphate deaminase, EC 3.5.99.6
   D-Glucosamine 6-phosphate + H2O => D-Fructose 6-phosphate + Ammonium  (cytosol)
   Genes: WP_035055550.1

26. Alcohol dehydrogenase (methanol), EC 1.1.1.244
   Methanol + NAD+ <=> Formaldehyde + H+ + NADH  (cytosol)

27. L-fucose isomerase, EC 5.3.1.3
   D Arabinose <=> D-Ribulose  (cytosol)
   Genes: WP_051710571.1

28. L-arabinose isomerase, EC 5.3.1.4
   L-Arabinose <=> L-Ribulose  (cytosol)
   Genes: WP_035052021.1

29. L-ribulokinase (L-ribulose), EC 2.7.1.16
   ATP + L-Ribulose => ADP + H+ + L-Ribulose 5-phosphate  (cytosol)
   Genes: WP_035052023.1

30. L-ribulose-phosphate 4-epimerase, EC 5.1.3.4
   L-Ribulose 5-phosphate <=> D-Xylulose 5-phosphate  (cytosol)
   Genes: WP_051709787.1

31. Butyraldehyde:ferredoxin oxidoreductase
   Butanal + H2O + Ferredoxin (oxidized form 4:2) <=> Butyrate (n-C4:0) + 3 H+ + Ferredoxin (reduced form 4:2)  (cytosol)

32. 3,5-cyclic-nucleotide phosphodiesterase
   H2O + Cyclic diguanosine monophosphate => H+ + 5-Phosphoguanylyl(3->5)guanosine  (cytosol)
   Genes: WP_035055448.1 or WP_035055716.1 or WP_035056499.1 or WP_035058685.1 or WP_035059203.1 or WP_051710322.1 or WP_051710899.1 or WP_051711392.1 or WP_084186910.1 or WP_084187031.1

33. 2-dehydro-3-deoxygluconokinase, EC 2.7.1.45
   2-Dehydro-3-deoxy-D-gluconate + ATP => 2-Dehydro-3-deoxy-D-gluconate 6-phosphate + ADP + H+  (cytosol)
   Genes: WP_035053541.1

34. Deoxyribokinase, EC 2.7.1.15
   ATP + Deoxyribose => 2-Deoxy-D-ribose 5-phosphate + ADP + H+  (cytosol)
   Genes: WP_035052883.1

35. Deoxyribose-phosphate aldolase, EC 4.1.2.4
   2-Deoxy-D-ribose 5-phosphate => Acetaldehyde + Glyceraldehyde 3-phosphate  (cytosol)

36. Galactonate dehydratase, EC 4.2.1.6
   D-Galactonate => 2-Dehydro-3-deoxy-D-galactonate + H2O  (cytosol)
   Genes: WP_035051742.1 or WP_035051745.1

37. 2-dehydro-3-deoxygalactonokinase, EC 2.7.1.58
   2-Dehydro-3-deoxy-D-galactonate + ATP => 2-Dehydro-3-deoxy-D-galactonate 6-phosphate + ADP + H+  (cytosol)

38. Aldose-1-epimerase, EC 5.1.3.3
   Beta D-Galactose => D-Galactose  (periplasm)
   Genes: WP_035053852.1

39. Hydroxypyruvate reductase (NADH), EC 1.1.1.81
   H+ + Hydroxypyruvate + NADH => (R)-Glycerate + NAD+  (cytosol)
   Genes: WP_035055908.1 or WP_051710229.1

40. Hydroxypyruvate reductase (NADPH), EC 1.1.1.81
   H+ + Hydroxypyruvate + NADPH => (R)-Glycerate + NADP+  (cytosol)
   Genes: WP_051710229.1

41. Ketoinositol reductase
   Myo-Inositol + NADP+ <=> H+ + NADPH + 2-Inosose  (cytosol)
   Genes: WP_035059541.1

42. B-galactosidase, EC 3.2.1.23
   H2O + Lactose => D-Galactose + D-Glucose  (cytosol)
   Genes: WP_035053158.1 or WP_084187308.1

43. Galactokinase, EC 2.7.1.6
   ATP + D-Galactose <=> ADP + Alpha-D-Galactose 1-phosphate + H+  (cytosol)
   Genes: WP_051710211.1

44. UDPglucose--hexose-1-phosphate uridylyltransferase, EC 2.7.7.12
   Alpha-D-Galactose 1-phosphate + UDPglucose <=> D-Glucose 1-phosphate + UDPgalactose  (cytosol)
   Genes: WP_035053160.1

45. Phosphoglucomutase, EC 5.4.2.5
   D-Glucose 1-phosphate <=> D-Glucose 6-phosphate  (cytosol)
   Genes: WP_035051897.1

46. UDPglucose 4-epimerase, EC 5.1.3.2
   UDPglucose <=> UDPgalactose  (cytosol)
   Genes: WP_035054059.1 or WP_035054438.1 or WP_035058889.1 or WP_035059529.1 or WP_051711348.1

47. B-galactosidase, EC 3.2.1.23
   H2O + Lactose => D-Galactose + D-Glucose  (periplasm)
   Genes: WP_084187308.1

48. Lactaldehyde dehydrogenase, EC 1.2.1.22
   H2O + L-Lactaldehyde + NAD+ => 2 H+ + L-Lactate + NADH  (cytosol)
   Genes: WP_035061355.1

49. Lacaldehyde reductase (S-propane-1,2-diol forming), EC 1.1.1.77
   H+ + L-Lactaldehyde + NADH <=> (S)-Propane-1,2-diol + NAD+  (cytosol)

50. Maltodextrin glucosidase (maltoheptaose), EC 3.2.1.20
   H2O + Maltoheptaose => D-Glucose + Maltohexaose  (cytosol)
   Genes: WP_035055379.1

51. 2-Oxobutanoate formate lyase, EC 2.3.1.54
   2-Oxobutanoate + CoA => Formate + Propanoyl-CoA  (cytosol)
   Genes: WP_035061350.1 or (WP_035061350.1 and WP_035061353.1)

52. 2-methylcitrate synthase, EC 2.3.3.5
   H2O + Oxaloacetate + Propanoyl-CoA => 2-Methylcitrate + CoA + H+  (cytosol)

53. 2-methylcitrate dehydratase, EC 4.2.1.79
   2-Methylcitrate => Cis-2-Methylaconitate + H2O  (cytosol)

54. 2-methylisocitrate dehydratase, EC 4.2.1.99
   Cis-2-Methylaconitate + H2O <=> Methylisocitrate  (cytosol)
   Genes: WP_035054235.1 or WP_035054268.1

55. Phosphoglycolate phosphatase, EC 3.1.3.18
   2-Phosphoglycolate + H2O => Glycolate + Phosphate  (cytosol)
   Genes: WP_035051897.1 or WP_035057172.1 or WP_035060695.1

56. Phosphomannomutase, EC 5.4.2.8
   D-Mannose 1-phosphate <=> D-Mannose 6-phosphate  (cytosol)
   Genes: WP_035057474.1

57. Phosphopentomutase, EC 5.4.2, 5.4.2.2, 5.4.2.7
   Alpha-D-Ribose 1-phosphate <=> Alpha-D-Ribose 5-phosphate  (cytosol)
   Genes: WP_035057379.1

58. Ribokinase, EC 2.7.1.15
   ATP + D-Ribose => ADP + H+ + Alpha-D-Ribose 5-phosphate  (cytosol)
   Genes: WP_035052883.1

59. Sucrose hydrolyzing enzyme, EC 3.2.1.48
   H2O + Sucrose => D-Fructose + D-Glucose  (cytosol)
   Genes: WP_035055379.1

60. Taurine dioxygenase, EC 1.14.11.17
   2-Oxoglutarate + O2 + Taurine => Aminoacetaldehyde + CO2 + H+ + Sulfite + Succinate  (cytosol)
   Genes: WP_051709966.1

61. Trehalose-6-phosphate hydrolase, EC 3.2.1.93
   H2O + Alpha,alpha'-Trehalose 6-phosphate => D-Glucose 6-phosphate + D-Glucose  (cytosol)
   Genes: WP_035057386.1

62. Alpha,alpha-trehalase, EC 3.2.1.28
   H2O + Trehalose => 2 D-Glucose  (cytosol)

63. Xylose isomerase, EC 5.3.1.5
   D-Xylose <=> D-Xylulose  (cytosol)
   Genes: WP_035053845.1

64. Xylulokinase, EC 2.7.1.17
   ATP + D-Xylulose => ADP + H+ + D-Xylulose 5-phosphate  (cytosol)
   Genes: WP_035052023.1 or WP_035053843.1 or WP_035056396.1

65. L-xylulokinase, EC 2.7.1.53
   ATP + L-Xylulose => ADP + H+ + L-Xylulose 5-phosphate  (cytosol)
   Genes: WP_035052023.1

66. L-xylulose 5-phosphate 3-epimerase, EC 5.1.3.22
   L-Xylulose 5-phosphate => L-Ribulose 5-phosphate  (cytosol)
   Genes: WP_051709787.1

67. Glycerol-3-phosphate dehydrogenase (NADP), EC 1.1.1.94
   Glycerol 3-phosphate + NADP+ <=> Dihydroxyacetone phosphate + H+ + NADPH  (cytosol)
   Genes: WP_035057761.1

68. Glycerol-3-phosphatase, EC 3.1.3.21
   Glycerol 3-phosphate + H2O => Glycerol + Phosphate  (cytosol)
   Genes: WP_051709632.1

69. Glycerol dehydrogenase, EC 1.1.1.6
   Glycerol + NAD+ => Dihydroxyacetone + H+ + NADH  (cytosol)

70. Glycerol kinase, EC 2.7.1.30
   ATP + Glycerol => ADP + Glycerol 3-phosphate + H+  (cytosol)
   Genes: WP_035051926.1

Subsystem: Alternate Carbon Metabolism